Organism: Nocardia brasiliensis ATCC 700358. Proteins placed by automatic annotation (unreviewed entries).

Sub-pathway: sulfite from sulfate
Step 1 of 3: sulfate adenylyltransferase (EC 2.7.7.4); adenylyl-sulfate kinase (EC 2.7.1.25). Genes: cysC (O3I_017295, K0EX34)
  sulfate + ATP + H(+) = adenosine 5'-phosphosulfate + diphosphate [RHEA:18133]
  adenosine 5'-phosphosulfate + ATP = 3'-phosphoadenylyl sulfate + ADP + H(+) [RHEA:24152]

Pathway: hydrogen sulfide biosynthesis (sulfur metabolism) in Nocardia brasiliensis ATCC 700358.
